One subsystem of AGORA2 Streptococcus equi subsp zooepidemicus ATCC 35246, a genome-scale metabolic model of Streptococcus equi subsp zooepidemicus ATCC 35246, version 2.01: 11 reactions and 6 genes.

1. DCMP Deaminase, EC 3.5.4.12
   dCMP + H2O + H+ <-> dUMP + Ammonium  (cytosol)
   Genes: SESEC_RS01750
   Rhea 22927; KEGG R01663; MetaNetX MNXR97185

2. 5-Nucleotidase (dUMP), EC 3.1.3.5, 3.1.3.89
   dUMP + H2O -> Deoxyuridine + phosphate  (cytosol)
   Genes: SESEC_RS05720
   Rhea 29358; KEGG R02102; MetaNetX MNXR102028

3. DUTP Diphosphatase, EC 3.6.1.-, 3.6.1.23, 3.6.1.9
   dUTP + H2O -> dUMP + H+ + Diphosphate  (cytosol)
   Genes: SESEC_RS01170
   Rhea 10251; KEGG R02100; MetaNetX MNXR97822

4. 5-Nucleotidase (UMP), EC 3.1.3.5
   H2O + UMP -> phosphate + Uridine  (cytosol)
   Genes: SESEC_RS05720
   Rhea 29362; KEGG R00963; MetaNetX MNXR102032

5. Pyrimidine-Nucleoside Phosphorylase (Uracil), EC 2.4.2.2, 2.4.2.3
   phosphate + Uridine <-> alpha-D-Ribose 1-phosphate + uracil  (cytosol)
   Genes: SESEC_RS04910 or SESEC_RS07830
   Rhea 24391; KEGG R01876; MetaNetX MNXR103377

6. pyrimidine nucleoside phosphorylase cytosine, EC 2.4.2.2
   cytosine + alpha-D-Ribose 1-phosphate <-> Cytidine + phosphate  (cytosol)
   Genes: SESEC_RS04910
   MetaNetX MNXR4547

7. Cytidine Deaminase, EC 3.5.4.5
   Cytidine + H2O + H+ -> Ammonium + Uridine  (cytosol)
   Genes: SESEC_RS04920
   Rhea 16072; KEGG R01878; MetaNetX MNXR97039

8. 5-Nucleotidase (dCMP), EC 3.1.3.5, 3.1.3.89
   dCMP + H2O -> Deoxycytidine + phosphate  (cytosol)
   Genes: SESEC_RS05720
   Rhea 29366; KEGG R01664; MetaNetX MNXR102033

9. Deoxycytidine Deaminase, EC 3.5.4.5
   Deoxycytidine + H2O + H+ -> Deoxyuridine + Ammonium  (cytosol)
   Genes: SESEC_RS04920
   Rhea 13436; KEGG R02485; MetaNetX MNXR97207

10. 5-Nucleotidase (CMP), EC 3.1.3.5, 3.1.3.91
   CMP + H2O -> Cytidine + phosphate  (cytosol)
   Genes: SESEC_RS05720
   Rhea 29370; KEGG R00511; MetaNetX MNXR102034

11. 5-Nucleotidase (dTMP), EC 3.1.3.35, 3.1.3.5, 3.1.3.89
   dTMP + H2O -> phosphate + Thymidine  (cytosol)
   Genes: SESEC_RS05720
   Rhea 11083; KEGG R01569; MetaNetX MNXR102035

Subsystem: Pyrimidine catabolism